Organism: Allium sativum
Source: MapMan bin assignment (PLAZA 5.0)

Genes assigned to this bin (6):
Asa0G05714, Asa2G01289, Asa4G05444, Asa5G02960, Asa7G02970, Asa8G00859

MapMan bin: Amino acid metabolism > biosynthesis > pyruvate family > pyruvate-derived amino acids > valine/leucine/isoleucine aminotransferase
Identifier: 4.1.3.2.4
Parent bin: Amino acid metabolism > biosynthesis > pyruvate family > pyruvate-derived amino acids
